A KEGG organism pathway
Organism: Tetragenococcus koreensis (Prokaryotes > Bacteria > Bacilli > Tetragenococcus)
The steps and any description are KEGG's general ones. This genome's genes are matched to them by orthology.

Reactions:
15-cis-Phytoene => all-trans-Phytofluene. 15-cis-Phytoene + Acceptor <=> all-trans-Phytofluene + Reduced acceptor (R09692, EC 1.3.99.28, 1.3.99.29, 1.3.99.31). Catalysed by phytoene desaturase: C7K43_09405.
all-trans-Phytofluene => all-trans-zeta-Carotene. all-trans-Phytofluene + Acceptor <=> all-trans-zeta-Carotene + Reduced acceptor (R04787, EC 1.3.99.28, 1.3.99.29, 1.3.99.31). Catalysed by phytoene desaturase: C7K43_09405.
all-trans-zeta-Carotene => all-trans-Neurosporene. all-trans-zeta-Carotene + Reduced acceptor + Oxygen <=> all-trans-Neurosporene + 2 H2O + Acceptor (R04798, EC 1.3.99.26, 1.3.99.28, 1.3.99.31). Catalysed by phytoene desaturase: C7K43_09405.
all-trans-Neurosporene => Lycopene. all-trans-Neurosporene + Reduced acceptor + Oxygen <=> Lycopene + Acceptor + 2 H2O (R04800, EC 1.3.99.26, 1.3.99.31). Catalysed by phytoene desaturase: C7K43_09405.
trans,trans-Farnesyl diphosphate => Presqualene diphosphate. 2 trans,trans-Farnesyl diphosphate <=> Diphosphate + Presqualene diphosphate (R00702, EC 2.5.1.96). Catalysed by 4,4'-diapophytoene synthase: C7K43_09400.
Presqualene diphosphate => 4,4'-Diapophytoene. Presqualene diphosphate <=> 4,4'-Diapophytoene + Diphosphate (R09793, EC 2.5.1.96). Catalysed by 4,4'-diapophytoene synthase: C7K43_09400.

Name of this pathway: Carotenoid biosynthesis - Tetragenococcus koreensis
KEGG pathway tkr00906
Class: Metabolism > Metabolism of terpenoids and polyketides
